Glutamate metabolism in Brachyspira aalborgi PC5099IV
Subsystem of AGORA2 Brachyspira aalborgi PC5099IV, a genome-scale metabolic model of Brachyspira aalborgi PC5099IV, version 2.01. It holds 5 reactions and 8 genes.

- D-Glutamate <=> L-glutamate in the cytosol. glutamate racemase (EC 5.1.1.3), encoded by Brachyspira_aalborgi_PC5099IV__.RAST.CDS.355.
- ATP + L-glutamate + Ammonium => ADP + L-glutamine + proton + hydrogenphosphate in the cytosol. Glutamine Synthetase (EC 6.3.1.2), encoded by Brachyspira_aalborgi_PC5099IV__.RAST.CDS.2128.
- L-glutamine + Water => L-glutamate + Ammonium in the cytosol. glutaminase (EC 1.4.1.13, 1.4.7.1, 3.5.1.2, 3.5.1.38, 4.3.3.6, 6.3.4.2, 6.3.5.2, 6.3.5.4, 6.3.5.5), encoded by Brachyspira_aalborgi_PC5099IV__.RAST.CDS.374 or Brachyspira_aalborgi_PC5099IV__.RAST.CDS.1290.
- L-glutamate + Water + Nicotinamide adenine dinucleotide phosphate <=> 2-Oxoglutarate + proton + Nicotinamide adenine dinucleotide phosphate - reduced + Ammonium in the cytosol. glutamate dehydrogenase (NADP) (EC 1.4.1.4), encoded by Brachyspira_aalborgi_PC5099IV__.RAST.CDS.1047.
- 2 L-glutamate + Nicotinamide adenine dinucleotide phosphate <=> 2-Oxoglutarate + L-glutamine + proton + Nicotinamide adenine dinucleotide phosphate - reduced in the cytosol. L-Glutamate:NADP+ oxidoreductase (transaminating) (EC 1.4.1.13), encoded by (Brachyspira_aalborgi_PC5099IV__.RAST.CDS.2108 or Brachyspira_aalborgi_PC5099IV__.RAST.CDS.1668) and Brachyspira_aalborgi_PC5099IV__.RAST.CDS.2371.